Phospholipid metabolism in Sula dactylatra

Class: Lipid metabolism. Proteins placed by automatic annotation (unreviewed entries).

Other members. Genes: Plpp1 (SULDAC_R05421, A0A850ZTB3), Plpp5 (SULDAC_R04278, A0A850ZZ81), Plpp4 (SULDAC_R10716, A0A851ABC5)
